L-lysine biosynthesis via DAP pathway in Nesterenkonia aurantiaca

Class: Amino-acid biosynthesis. Proteins placed by automatic annotation (unreviewed entries).

Sub-pathway: (S)-tetrahydrodipicolinate from L-aspartate
Step 1 of 4: aspartate kinase (EC 2.7.2.4). Genes: EV640_101220 (A0A4R7G7L3)
  L-aspartate + ATP = 4-phospho-L-aspartate + ADP [RHEA:23776]
Step 3 of 4: 4-hydroxy-tetrahydrodipicolinate synthase (EC 4.3.3.7). Genes: dapA (EV640_10530, A0A4R7G338), dapA (EV640_101421, A0A4R7G7N8)
  L-aspartate 4-semialdehyde + pyruvate = (2S,4S)-4-hydroxy-2,3,4,5-tetrahydrodipicolinate + H2O + H(+) [RHEA:34171]

Sub-pathway: LL-2,6-diaminopimelate from (S)-tetrahydrodipicolinate (succinylase route)
Step 1 of 3: 2,3,4,5-tetrahydropyridine-2,6-dicarboxylate N-succinyltransferase (EC 2.3.1.117). Genes: dapD (EV640_10837, A0A4R7FZ94)
  (S)-2,3,4,5-tetrahydrodipicolinate + succinyl-CoA + H2O = (S)-2-succinylamino-6-oxoheptanedioate + CoA [RHEA:17325]

Sub-pathway: DL-2,6-diaminopimelate from LL-2,6-diaminopimelate
Step 1 of 1: diaminopimelate epimerase (EC 5.1.1.7). Genes: dapF (EV640_10542, A0A4R7G384)
  (2S,6S)-2,6-diaminopimelate = meso-2,6-diaminopimelate [RHEA:15393]

Sub-pathway: L-lysine from DL-2,6-diaminopimelate
Step 1 of 1: diaminopimelate decarboxylase (EC 4.1.1.20). Genes: lysA (EV640_104186, A0A4R7G4G1)
  meso-2,6-diaminopimelate + H(+) = L-lysine + CO2 [RHEA:15101]
